Organism: Ricinus communis
Source: PlantRegMap
Method: promoter motif matches that lie in conserved elements or pass the FunTFBS conservation filter

Targets with a functional binding site (FunTFBS) (16):
28779.t000004, 29584.t000001, 29681.t000044, 29709.t000061, 29724.t000049, 29804.t000020, 29807.t000019, 29844.t000039, 29844.t000215, 29929.t000119, 30055.t000041, 30055.t000042, 30167.t000038, 30169.t000230, 30174.t000013, 30174.t000294

Targets with a motif in a conserved element (99):
27383.t000003 27401.t000010 27471.t000010 27506.t000001 27715.t000005 27956.t000009 27985.t000053 28151.t000002 28462.t000002 28619.t000001 28725.t000006 28883.t000040 29010.t000010 29168.t000021 29263.t000004 29453.t000002 29576.t000007 29601.t000006 29607.t000003 29610.t000022 29615.t000001 29629.t000053 29633.t000031 29634.t000045 29634.t000077
29644.t000010 29646.t000056 29650.t000006 29669.t000053 29688.t000003 29691.t000001 29692.t000008 29705.t000025 29705.t000026 29726.t000001 29738.t000043 29742.t000030 29751.t000063 29762.t000030 29771.t000001 29788.t000021 29794.t000072 29797.t000006 29805.t000073 29813.t000037 29813.t000080 29813.t000081 29820.t000016 29827.t000140 29838.t000092
29841.t000040 29842.t000093 29842.t000188 29848.t000200 29848.t000201 29883.t000048 29908.t000042 29908.t000186 29908.t000264 29912.t000168 29912.t000186 29912.t000187 29912.t000242 29929.t000102 29929.t000135 29929.t000156 29929.t000242 29929.t000250 29929.t000263 29939.t000008 29962.t000003 29969.t000011 29974.t000003 29983.t000161 29986.t000053
30003.t000016 30026.t000016 30055.t000064 30064.t000024 30068.t000044 30128.t000224 30128.t000326 30131.t000196 30131.t000316 30131.t000319 30143.t000018 30143.t000024 30146.t000147 30147.t000244 30147.t000297 30170.t000154 30170.t000352 30170.t000742 30174.t000034 30174.t000070 30174.t000092 30190.t000204 30190.t000296 30190.t000561

Regulon: 30115.t000061 targets
